Organism: Chlamydomonas reinhardtii
Source: MapMan bin assignment (PLAZA 5.0)

Genes assigned to this bin (2):
- CHLRE_03g178450v5 (uncharacterized protein)
- CHLRE_16g673729v5 (uncharacterized protein)

MapMan bin: Protein homeostasis > protein quality control > Hsp60 chaperone system > Hsp60-co-chaperone (Hsp10)
Identifier: 19.1.7.3
Parent bin: Protein homeostasis > protein quality control > Hsp60 chaperone system
